ecModel_batch (Yeast-Species-GEMs, ec_Tetrapisispora_phaffii_GEM): Glycerophospholipid metabolism (part 5 of 7)
Organism: Tetrapisispora phaffii
810 reactions and 39 genes.

480. MLCL (1-16:1, 2-18:1, 4-16:1):PC (1-16:0, 2-16:1) acyltransferase, mitochondrial membrane, EC 2.3.1.23
   monolysocardiolipin (1-16:1, 2-18:1, 4-16:1) + phosphatidylcholine (1-16:0, 2-16:1) → cardiolipin (1-16:1, 2-18:1, 3-16:1, 4-16:1) + 1-acylglycerophosphocholine (16:0)  (mitochondrial membrane)
   Genes: TAZ1 [I2H1E2_TETBL]

481. MLCL (2-18:1, 3-16:1, 4-16:1):PC (1-16:0, 2-16:1) acyltransferase, mitochondrial membrane (reversible), EC 2.3.1.23
   cardiolipin (1-16:1, 2-18:1, 3-16:1, 4-16:1) + 1-acylglycerophosphocholine (16:0) → monolysocardiolipin (2-18:1, 3-16:1, 4-16:1) + phosphatidylcholine (1-16:0, 2-16:1)  (mitochondrial membrane)
   Genes: TAZ1 [I2H1E2_TETBL]

482. MLCL (2-18:1, 3-16:1, 4-16:1):PC (1-16:0, 2-16:1) acyltransferase, mitochondrial membrane, EC 2.3.1.23
   monolysocardiolipin (2-18:1, 3-16:1, 4-16:1) + phosphatidylcholine (1-16:0, 2-16:1) → cardiolipin (1-16:1, 2-18:1, 3-16:1, 4-16:1) + 1-acylglycerophosphocholine (16:0)  (mitochondrial membrane)
   Genes: TAZ1 [I2H1E2_TETBL]

483. MLCL (2-18:1, 3-16:1, 4-16:1):PC (1-16:1, 2-16:1) acyltransferase, mitochondrial membrane (reversible), EC 2.3.1.23
   cardiolipin (1-16:1, 2-18:1, 3-16:1, 4-16:1) + 1-acylglycerophosphocholine (16:1) → monolysocardiolipin (2-18:1, 3-16:1, 4-16:1) + phosphatidylcholine (1-16:1, 2-16:1)  (mitochondrial membrane)
   Genes: TAZ1 [I2H1E2_TETBL]

484. MLCL (2-18:1, 3-16:1, 4-16:1):PC (1-16:1, 2-16:1) acyltransferase, mitochondrial membrane, EC 2.3.1.23
   monolysocardiolipin (2-18:1, 3-16:1, 4-16:1) + phosphatidylcholine (1-16:1, 2-16:1) → cardiolipin (1-16:1, 2-18:1, 3-16:1, 4-16:1) + 1-acylglycerophosphocholine (16:1)  (mitochondrial membrane)
   Genes: TAZ1 [I2H1E2_TETBL]

485. MLCL (2-18:1, 3-16:1, 4-16:1):PC (1-18:0, 2-16:1) acyltransferase, mitochondrial membrane (reversible), EC 2.3.1.23
   cardiolipin (1-16:1, 2-18:1, 3-16:1, 4-16:1) + 1-acylglycerophosphocholine (18:0) → monolysocardiolipin (2-18:1, 3-16:1, 4-16:1) + phosphatidylcholine (1-18:0, 2-16:1)  (mitochondrial membrane)
   Genes: TAZ1 [I2H1E2_TETBL]

486. MLCL (2-18:1, 3-16:1, 4-16:1):PC (1-18:0, 2-16:1) acyltransferase, mitochondrial membrane, EC 2.3.1.23
   monolysocardiolipin (2-18:1, 3-16:1, 4-16:1) + phosphatidylcholine (1-18:0, 2-16:1) → cardiolipin (1-16:1, 2-18:1, 3-16:1, 4-16:1) + 1-acylglycerophosphocholine (18:0)  (mitochondrial membrane)
   Genes: TAZ1 [I2H1E2_TETBL]

487. MLCL (2-18:1, 3-16:1, 4-16:1):PC (1-18:1, 2-16:1) acyltransferase, mitochondrial membrane (reversible), EC 2.3.1.23
   cardiolipin (1-16:1, 2-18:1, 3-16:1, 4-16:1) + 1-acylglycerophosphocholine (18:1) → monolysocardiolipin (2-18:1, 3-16:1, 4-16:1) + phosphatidylcholine (1-18:1, 2-16:1)  (mitochondrial membrane)
   Genes: TAZ1 [I2H1E2_TETBL]

488. MLCL (2-18:1, 3-16:1, 4-16:1):PC (1-18:1, 2-16:1) acyltransferase, mitochondrial membrane, EC 2.3.1.23
   monolysocardiolipin (2-18:1, 3-16:1, 4-16:1) + phosphatidylcholine (1-18:1, 2-16:1) → cardiolipin (1-16:1, 2-18:1, 3-16:1, 4-16:1) + 1-acylglycerophosphocholine (18:1)  (mitochondrial membrane)
   Genes: TAZ1 [I2H1E2_TETBL]

489. MLCL (1-16:1, 2-18:1, 4-16:1):PC (1-16:0, 2-16:1) acyltransferase, mitochondrial membrane (reversible), EC 2.3.1.23
   cardiolipin (1-16:1, 2-18:1, 3-16:1, 4-16:1) + 1-acylglycerophosphocholine (16:0) → monolysocardiolipin (1-16:1, 2-18:1, 4-16:1) + phosphatidylcholine (1-16:0, 2-16:1)  (mitochondrial membrane)
   Genes: TAZ1 [I2H1E2_TETBL]

490. MLCL (1-16:1, 2-18:1, 4-16:1):PC (1-16:1, 2-16:1) acyltransferase, mitochondrial membrane, EC 2.3.1.23
   monolysocardiolipin (1-16:1, 2-18:1, 4-16:1) + phosphatidylcholine (1-16:1, 2-16:1) → cardiolipin (1-16:1, 2-18:1, 3-16:1, 4-16:1) + 1-acylglycerophosphocholine (16:1)  (mitochondrial membrane)
   Genes: TAZ1 [I2H1E2_TETBL]

491. MLCL (1-16:1, 2-18:1, 4-16:1):PC (1-16:1, 2-16:1) acyltransferase, mitochondrial membrane (reversible), EC 2.3.1.23
   cardiolipin (1-16:1, 2-18:1, 3-16:1, 4-16:1) + 1-acylglycerophosphocholine (16:1) → monolysocardiolipin (1-16:1, 2-18:1, 4-16:1) + phosphatidylcholine (1-16:1, 2-16:1)  (mitochondrial membrane)
   Genes: TAZ1 [I2H1E2_TETBL]

492. MLCL (1-16:1, 2-18:1, 4-16:1):PC (1-18:0, 2-16:1) acyltransferase, mitochondrial membrane, EC 2.3.1.23
   monolysocardiolipin (1-16:1, 2-18:1, 4-16:1) + phosphatidylcholine (1-18:0, 2-16:1) → cardiolipin (1-16:1, 2-18:1, 3-16:1, 4-16:1) + 1-acylglycerophosphocholine (18:0)  (mitochondrial membrane)
   Genes: TAZ1 [I2H1E2_TETBL]

493. MLCL (1-16:1, 2-18:1, 4-16:1):PC (1-18:0, 2-16:1) acyltransferase, mitochondrial membrane (reversible), EC 2.3.1.23
   cardiolipin (1-16:1, 2-18:1, 3-16:1, 4-16:1) + 1-acylglycerophosphocholine (18:0) → monolysocardiolipin (1-16:1, 2-18:1, 4-16:1) + phosphatidylcholine (1-18:0, 2-16:1)  (mitochondrial membrane)
   Genes: TAZ1 [I2H1E2_TETBL]

494. MLCL (1-16:1, 2-18:1, 4-16:1):PC (1-18:1, 2-16:1) acyltransferase, mitochondrial membrane, EC 2.3.1.23
   monolysocardiolipin (1-16:1, 2-18:1, 4-16:1) + phosphatidylcholine (1-18:1, 2-16:1) → cardiolipin (1-16:1, 2-18:1, 3-16:1, 4-16:1) + 1-acylglycerophosphocholine (18:1)  (mitochondrial membrane)
   Genes: TAZ1 [I2H1E2_TETBL]

495. MLCL (1-16:1, 2-18:1, 4-16:1):PC (1-18:1, 2-16:1) acyltransferase, mitochondrial membrane (reversible), EC 2.3.1.23
   cardiolipin (1-16:1, 2-18:1, 3-16:1, 4-16:1) + 1-acylglycerophosphocholine (18:1) → monolysocardiolipin (1-16:1, 2-18:1, 4-16:1) + phosphatidylcholine (1-18:1, 2-16:1)  (mitochondrial membrane)
   Genes: TAZ1 [I2H1E2_TETBL]

496. MLCL (1-16:1, 2-18:1, 4-16:1):PC (1-16:0, 2-18:1) acyltransferase, mitochondrial membrane, EC 2.3.1.23
   monolysocardiolipin (1-16:1, 2-18:1, 4-16:1) + phosphatidylcholine (1-16:0, 2-18:1) → cardiolipin (1-16:1, 2-18:1, 3-18:1, 4-16:1) + 1-acylglycerophosphocholine (16:0)  (mitochondrial membrane)
   Genes: TAZ1 [I2H1E2_TETBL]

497. MLCL (2-18:1, 3-18:1, 4-16:1):PC (1-16:0, 2-16:1) acyltransferase, mitochondrial membrane (reversible), EC 2.3.1.23
   cardiolipin (1-16:1, 2-18:1, 3-18:1, 4-16:1) + 1-acylglycerophosphocholine (16:0) → monolysocardiolipin (2-18:1, 3-18:1, 4-16:1) + phosphatidylcholine (1-16:0, 2-16:1)  (mitochondrial membrane)
   Genes: TAZ1 [I2H1E2_TETBL]

498. MLCL (2-18:1, 3-18:1, 4-16:1):PC (1-16:0, 2-16:1) acyltransferase, mitochondrial membrane, EC 2.3.1.23
   monolysocardiolipin (2-18:1, 3-18:1, 4-16:1) + phosphatidylcholine (1-16:0, 2-16:1) → cardiolipin (1-16:1, 2-18:1, 3-18:1, 4-16:1) + 1-acylglycerophosphocholine (16:0)  (mitochondrial membrane)
   Genes: TAZ1 [I2H1E2_TETBL]

499. MLCL (2-18:1, 3-18:1, 4-16:1):PC (1-16:1, 2-16:1) acyltransferase, mitochondrial membrane (reversible), EC 2.3.1.23
   cardiolipin (1-16:1, 2-18:1, 3-18:1, 4-16:1) + 1-acylglycerophosphocholine (16:1) → monolysocardiolipin (2-18:1, 3-18:1, 4-16:1) + phosphatidylcholine (1-16:1, 2-16:1)  (mitochondrial membrane)
   Genes: TAZ1 [I2H1E2_TETBL]

500. MLCL (2-18:1, 3-18:1, 4-16:1):PC (1-16:1, 2-16:1) acyltransferase, mitochondrial membrane, EC 2.3.1.23
   monolysocardiolipin (2-18:1, 3-18:1, 4-16:1) + phosphatidylcholine (1-16:1, 2-16:1) → cardiolipin (1-16:1, 2-18:1, 3-18:1, 4-16:1) + 1-acylglycerophosphocholine (16:1)  (mitochondrial membrane)
   Genes: TAZ1 [I2H1E2_TETBL]

501. MLCL (2-18:1, 3-18:1, 4-16:1):PC (1-18:0, 2-16:1) acyltransferase, mitochondrial membrane (reversible), EC 2.3.1.23
   cardiolipin (1-16:1, 2-18:1, 3-18:1, 4-16:1) + 1-acylglycerophosphocholine (18:0) → monolysocardiolipin (2-18:1, 3-18:1, 4-16:1) + phosphatidylcholine (1-18:0, 2-16:1)  (mitochondrial membrane)
   Genes: TAZ1 [I2H1E2_TETBL]

502. MLCL (2-18:1, 3-18:1, 4-16:1):PC (1-18:0, 2-16:1) acyltransferase, mitochondrial membrane, EC 2.3.1.23
   monolysocardiolipin (2-18:1, 3-18:1, 4-16:1) + phosphatidylcholine (1-18:0, 2-16:1) → cardiolipin (1-16:1, 2-18:1, 3-18:1, 4-16:1) + 1-acylglycerophosphocholine (18:0)  (mitochondrial membrane)
   Genes: TAZ1 [I2H1E2_TETBL]

503. MLCL (2-18:1, 3-18:1, 4-16:1):PC (1-18:1, 2-16:1) acyltransferase, mitochondrial membrane (reversible), EC 2.3.1.23
   cardiolipin (1-16:1, 2-18:1, 3-18:1, 4-16:1) + 1-acylglycerophosphocholine (18:1) → monolysocardiolipin (2-18:1, 3-18:1, 4-16:1) + phosphatidylcholine (1-18:1, 2-16:1)  (mitochondrial membrane)
   Genes: TAZ1 [I2H1E2_TETBL]

504. MLCL (2-18:1, 3-18:1, 4-16:1):PC (1-18:1, 2-16:1) acyltransferase, mitochondrial membrane, EC 2.3.1.23
   monolysocardiolipin (2-18:1, 3-18:1, 4-16:1) + phosphatidylcholine (1-18:1, 2-16:1) → cardiolipin (1-16:1, 2-18:1, 3-18:1, 4-16:1) + 1-acylglycerophosphocholine (18:1)  (mitochondrial membrane)
   Genes: TAZ1 [I2H1E2_TETBL]

505. MLCL (1-16:1, 2-18:1, 4-16:1):PC (1-16:0, 2-18:1) acyltransferase, mitochondrial membrane (reversible), EC 2.3.1.23
   cardiolipin (1-16:1, 2-18:1, 3-18:1, 4-16:1) + 1-acylglycerophosphocholine (16:0) → monolysocardiolipin (1-16:1, 2-18:1, 4-16:1) + phosphatidylcholine (1-16:0, 2-18:1)  (mitochondrial membrane)
   Genes: TAZ1 [I2H1E2_TETBL]

506. MLCL (1-16:1, 2-18:1, 4-16:1):PC (1-16:1, 2-18:1) acyltransferase, mitochondrial membrane, EC 2.3.1.23
   monolysocardiolipin (1-16:1, 2-18:1, 4-16:1) + phosphatidylcholine (1-16:1, 2-18:1) → cardiolipin (1-16:1, 2-18:1, 3-18:1, 4-16:1) + 1-acylglycerophosphocholine (16:1)  (mitochondrial membrane)
   Genes: TAZ1 [I2H1E2_TETBL]

507. MLCL (1-16:1, 2-18:1, 4-16:1):PC (1-16:1, 2-18:1) acyltransferase, mitochondrial membrane (reversible), EC 2.3.1.23
   cardiolipin (1-16:1, 2-18:1, 3-18:1, 4-16:1) + 1-acylglycerophosphocholine (16:1) → monolysocardiolipin (1-16:1, 2-18:1, 4-16:1) + phosphatidylcholine (1-16:1, 2-18:1)  (mitochondrial membrane)
   Genes: TAZ1 [I2H1E2_TETBL]

508. MLCL (1-16:1, 2-18:1, 4-16:1):PC (1-18:0, 2-18:1) acyltransferase, mitochondrial membrane, EC 2.3.1.23
   monolysocardiolipin (1-16:1, 2-18:1, 4-16:1) + phosphatidylcholine (1-18:0, 2-18:1) → cardiolipin (1-16:1, 2-18:1, 3-18:1, 4-16:1) + 1-acylglycerophosphocholine (18:0)  (mitochondrial membrane)
   Genes: TAZ1 [I2H1E2_TETBL]

509. MLCL (1-16:1, 2-18:1, 4-16:1):PC (1-18:0, 2-18:1) acyltransferase, mitochondrial membrane (reversible), EC 2.3.1.23
   cardiolipin (1-16:1, 2-18:1, 3-18:1, 4-16:1) + 1-acylglycerophosphocholine (18:0) → monolysocardiolipin (1-16:1, 2-18:1, 4-16:1) + phosphatidylcholine (1-18:0, 2-18:1)  (mitochondrial membrane)
   Genes: TAZ1 [I2H1E2_TETBL]

510. MLCL (1-16:1, 2-18:1, 4-16:1):PC (1-18:1, 2-18:1) acyltransferase, mitochondrial membrane, EC 2.3.1.23
   monolysocardiolipin (1-16:1, 2-18:1, 4-16:1) + phosphatidylcholine (1-18:1, 2-18:1) → cardiolipin (1-16:1, 2-18:1, 3-18:1, 4-16:1) + 1-acylglycerophosphocholine (18:1)  (mitochondrial membrane)
   Genes: TAZ1 [I2H1E2_TETBL]

511. MLCL (1-16:1, 2-18:1, 4-16:1):PC (1-18:1, 2-18:1) acyltransferase, mitochondrial membrane (reversible), EC 2.3.1.23
   cardiolipin (1-16:1, 2-18:1, 3-18:1, 4-16:1) + 1-acylglycerophosphocholine (18:1) → monolysocardiolipin (1-16:1, 2-18:1, 4-16:1) + phosphatidylcholine (1-18:1, 2-18:1)  (mitochondrial membrane)
   Genes: TAZ1 [I2H1E2_TETBL]

512. MLCL (2-18:1, 3-16:0, 4-16:1):PC (1-18:1, 2-18:1) acyltransferase, mitochondrial membrane, EC 2.3.1.23
   monolysocardiolipin (2-18:1, 3-16:0, 4-16:1) + phosphatidylcholine (1-18:1, 2-18:1) → 1-acylglycerophosphocholine (18:1) + cardiolipin (1-18:1, 2-18:1, 3-16:0, 4-16:1)  (mitochondrial membrane)
   Genes: TAZ1 [I2H1E2_TETBL]

513. MLCL (2-16:1, 3-16:0, 4-16:1):PC (1-18:1, 2-18:1) acyltransferase, mitochondrial membrane (reversible), EC 2.3.1.23
   cardiolipin (1-18:1, 2-16:1, 3-16:0, 4-16:1) + 1-acylglycerophosphocholine (18:1) → monolysocardiolipin (2-16:1, 3-16:0, 4-16:1) + phosphatidylcholine (1-18:1, 2-18:1)  (mitochondrial membrane)
   Genes: TAZ1 [I2H1E2_TETBL]

514. MLCL (2-18:1, 3-16:1, 4-16:1):PC (1-18:1, 2-18:1) acyltransferase, mitochondrial membrane, EC 2.3.1.23
   monolysocardiolipin (2-18:1, 3-16:1, 4-16:1) + phosphatidylcholine (1-18:1, 2-18:1) → 1-acylglycerophosphocholine (18:1) + cardiolipin (1-18:1, 2-18:1, 3-16:1, 4-16:1)  (mitochondrial membrane)
   Genes: TAZ1 [I2H1E2_TETBL]

515. MLCL (2-16:1, 3-16:0, 4-18:1):PC (1-18:1, 2-18:1) acyltransferase, mitochondrial membrane (reversible), EC 2.3.1.23
   cardiolipin (1-18:1, 2-16:1, 3-16:0, 4-18:1) + 1-acylglycerophosphocholine (18:1) → monolysocardiolipin (2-16:1, 3-16:0, 4-18:1) + phosphatidylcholine (1-18:1, 2-18:1)  (mitochondrial membrane)
   Genes: TAZ1 [I2H1E2_TETBL]

516. MLCL (2-18:1, 3-18:0, 4-16:1):PC (1-18:1, 2-18:1) acyltransferase, mitochondrial membrane, EC 2.3.1.23
   monolysocardiolipin (2-18:1, 3-18:0, 4-16:1) + phosphatidylcholine (1-18:1, 2-18:1) → 1-acylglycerophosphocholine (18:1) + cardiolipin (1-18:1, 2-18:1, 3-18:0, 4-16:1)  (mitochondrial membrane)
   Genes: TAZ1 [I2H1E2_TETBL]

517. MLCL (2-18:1, 3-16:0, 4-16:1):PC (1-18:1, 2-16:1) acyltransferase, mitochondrial membrane (reversible), EC 2.3.1.23
   cardiolipin (1-16:1, 2-18:1, 3-16:0, 4-16:1) + 1-acylglycerophosphocholine (18:1) → monolysocardiolipin (2-18:1, 3-16:0, 4-16:1) + phosphatidylcholine (1-18:1, 2-16:1)  (mitochondrial membrane)
   Genes: TAZ1 [I2H1E2_TETBL]

518. MLCL (2-18:1, 3-16:0, 4-16:1):PC (1-16:1, 2-16:1) acyltransferase, mitochondrial membrane, EC 2.3.1.23
   monolysocardiolipin (2-18:1, 3-16:0, 4-16:1) + phosphatidylcholine (1-16:1, 2-16:1) → cardiolipin (1-16:1, 2-18:1, 3-16:0, 4-16:1) + 1-acylglycerophosphocholine (16:1)  (mitochondrial membrane)
   Genes: TAZ1 [I2H1E2_TETBL]

519. MLCL (2-18:1, 3-16:0, 4-16:1):PC (1-16:0, 2-16:1) acyltransferase, mitochondrial membrane (reversible), EC 2.3.1.23
   cardiolipin (1-16:1, 2-18:1, 3-16:0, 4-16:1) + 1-acylglycerophosphocholine (16:0) → monolysocardiolipin (2-18:1, 3-16:0, 4-16:1) + phosphatidylcholine (1-16:0, 2-16:1)  (mitochondrial membrane)
   Genes: TAZ1 [I2H1E2_TETBL]

520. MLCL (2-18:1, 3-16:0, 4-16:1):PC (1-18:0, 2-16:1) acyltransferase, mitochondrial membrane, EC 2.3.1.23
   monolysocardiolipin (2-18:1, 3-16:0, 4-16:1) + phosphatidylcholine (1-18:0, 2-16:1) → cardiolipin (1-16:1, 2-18:1, 3-16:0, 4-16:1) + 1-acylglycerophosphocholine (18:0)  (mitochondrial membrane)
   Genes: TAZ1 [I2H1E2_TETBL]

521. MLCL (2-18:1, 3-16:0, 4-16:1):PC (1-16:1, 2-16:1) acyltransferase, mitochondrial membrane (reversible), EC 2.3.1.23
   cardiolipin (1-16:1, 2-18:1, 3-16:0, 4-16:1) + 1-acylglycerophosphocholine (16:1) → monolysocardiolipin (2-18:1, 3-16:0, 4-16:1) + phosphatidylcholine (1-16:1, 2-16:1)  (mitochondrial membrane)
   Genes: TAZ1 [I2H1E2_TETBL]

522. MLCL (2-18:1, 3-16:0, 4-16:1):PC (1-18:1, 2-16:1) acyltransferase, mitochondrial membrane, EC 2.3.1.23
   monolysocardiolipin (2-18:1, 3-16:0, 4-16:1) + phosphatidylcholine (1-18:1, 2-16:1) → cardiolipin (1-16:1, 2-18:1, 3-16:0, 4-16:1) + 1-acylglycerophosphocholine (18:1)  (mitochondrial membrane)
   Genes: TAZ1 [I2H1E2_TETBL]

523. MLCL (2-18:1, 3-16:0, 4-16:1):PC (1-18:1, 2-18:1) acyltransferase, mitochondrial membrane (reversible), EC 2.3.1.23
   1-acylglycerophosphocholine (18:1) + cardiolipin (1-18:1, 2-18:1, 3-16:0, 4-16:1) → monolysocardiolipin (2-18:1, 3-16:0, 4-16:1) + phosphatidylcholine (1-18:1, 2-18:1)  (mitochondrial membrane)
   Genes: TAZ1 [I2H1E2_TETBL]

524. MLCL (2-18:1, 3-16:0, 4-16:1):PC (1-16:0, 2-18:1) acyltransferase, mitochondrial membrane, EC 2.3.1.23
   monolysocardiolipin (2-18:1, 3-16:0, 4-16:1) + phosphatidylcholine (1-16:0, 2-18:1) → 1-acylglycerophosphocholine (16:0) + cardiolipin (1-18:1, 2-18:1, 3-16:0, 4-16:1)  (mitochondrial membrane)
   Genes: TAZ1 [I2H1E2_TETBL]

525. MLCL (2-18:1, 3-16:0, 4-16:1):PC (1-16:0, 2-18:1) acyltransferase, mitochondrial membrane (reversible), EC 2.3.1.23
   1-acylglycerophosphocholine (16:0) + cardiolipin (1-18:1, 2-18:1, 3-16:0, 4-16:1) → monolysocardiolipin (2-18:1, 3-16:0, 4-16:1) + phosphatidylcholine (1-16:0, 2-18:1)  (mitochondrial membrane)
   Genes: TAZ1 [I2H1E2_TETBL]

526. MLCL (2-18:1, 3-16:0, 4-16:1):PC (1-16:1, 2-18:1) acyltransferase, mitochondrial membrane, EC 2.3.1.23
   monolysocardiolipin (2-18:1, 3-16:0, 4-16:1) + phosphatidylcholine (1-16:1, 2-18:1) → 1-acylglycerophosphocholine (16:1) + cardiolipin (1-18:1, 2-18:1, 3-16:0, 4-16:1)  (mitochondrial membrane)
   Genes: TAZ1 [I2H1E2_TETBL]

527. MLCL (2-18:1, 3-16:0, 4-16:1):PC (1-16:1, 2-18:1) acyltransferase, mitochondrial membrane (reversible), EC 2.3.1.23
   1-acylglycerophosphocholine (16:1) + cardiolipin (1-18:1, 2-18:1, 3-16:0, 4-16:1) → monolysocardiolipin (2-18:1, 3-16:0, 4-16:1) + phosphatidylcholine (1-16:1, 2-18:1)  (mitochondrial membrane)
   Genes: TAZ1 [I2H1E2_TETBL]

528. MLCL (2-18:1, 3-16:1, 4-16:1):PC (1-16:1, 2-18:1) acyltransferase, mitochondrial membrane, EC 2.3.1.23
   monolysocardiolipin (2-18:1, 3-16:1, 4-16:1) + phosphatidylcholine (1-16:1, 2-18:1) → 1-acylglycerophosphocholine (16:1) + cardiolipin (1-18:1, 2-18:1, 3-16:1, 4-16:1)  (mitochondrial membrane)
   Genes: TAZ1 [I2H1E2_TETBL]

529. MLCL (2-18:1, 3-16:1, 4-16:1):PC (1-16:1, 2-18:1) acyltransferase, mitochondrial membrane (reversible), EC 2.3.1.23
   1-acylglycerophosphocholine (16:1) + cardiolipin (1-18:1, 2-18:1, 3-16:1, 4-16:1) → monolysocardiolipin (2-18:1, 3-16:1, 4-16:1) + phosphatidylcholine (1-16:1, 2-18:1)  (mitochondrial membrane)
   Genes: TAZ1 [I2H1E2_TETBL]

530. MLCL (2-18:1, 3-16:1, 4-16:1):PC (1-16:0, 2-18:1) acyltransferase, mitochondrial membrane, EC 2.3.1.23
   monolysocardiolipin (2-18:1, 3-16:1, 4-16:1) + phosphatidylcholine (1-16:0, 2-18:1) → 1-acylglycerophosphocholine (16:0) + cardiolipin (1-18:1, 2-18:1, 3-16:1, 4-16:1)  (mitochondrial membrane)
   Genes: TAZ1 [I2H1E2_TETBL]

531. MLCL (2-18:1, 3-16:1, 4-16:1):PC (1-16:0, 2-18:1) acyltransferase, mitochondrial membrane (reversible), EC 2.3.1.23
   1-acylglycerophosphocholine (16:0) + cardiolipin (1-18:1, 2-18:1, 3-16:1, 4-16:1) → monolysocardiolipin (2-18:1, 3-16:1, 4-16:1) + phosphatidylcholine (1-16:0, 2-18:1)  (mitochondrial membrane)
   Genes: TAZ1 [I2H1E2_TETBL]

532. MLCL (2-18:1, 3-16:1, 4-16:1):PC (1-18:0, 2-18:1) acyltransferase, mitochondrial membrane, EC 2.3.1.23
   monolysocardiolipin (2-18:1, 3-16:1, 4-16:1) + phosphatidylcholine (1-18:0, 2-18:1) → 1-acylglycerophosphocholine (18:0) + cardiolipin (1-18:1, 2-18:1, 3-16:1, 4-16:1)  (mitochondrial membrane)
   Genes: TAZ1 [I2H1E2_TETBL]

533. MLCL (2-18:1, 3-16:0, 4-16:1):PC (1-18:0, 2-18:1) acyltransferase, mitochondrial membrane (reversible), EC 2.3.1.23
   1-acylglycerophosphocholine (18:0) + cardiolipin (1-18:1, 2-18:1, 3-16:0, 4-16:1) → monolysocardiolipin (2-18:1, 3-16:0, 4-16:1) + phosphatidylcholine (1-18:0, 2-18:1)  (mitochondrial membrane)
   Genes: TAZ1 [I2H1E2_TETBL]

534. MLCL (2-18:1, 3-18:0, 4-16:1):PC (1-18:0, 2-18:1) acyltransferase, mitochondrial membrane, EC 2.3.1.23
   monolysocardiolipin (2-18:1, 3-18:0, 4-16:1) + phosphatidylcholine (1-18:0, 2-18:1) → 1-acylglycerophosphocholine (18:0) + cardiolipin (1-18:1, 2-18:1, 3-18:0, 4-16:1)  (mitochondrial membrane)
   Genes: TAZ1 [I2H1E2_TETBL]

535. MLCL (2-18:1, 3-16:1, 4-16:1):PC (1-18:0, 2-18:1) acyltransferase, mitochondrial membrane (reversible), EC 2.3.1.23
   1-acylglycerophosphocholine (18:0) + cardiolipin (1-18:1, 2-18:1, 3-16:1, 4-16:1) → monolysocardiolipin (2-18:1, 3-16:1, 4-16:1) + phosphatidylcholine (1-18:0, 2-18:1)  (mitochondrial membrane)
   Genes: TAZ1 [I2H1E2_TETBL]

536. MLCL (2-18:1, 3-18:1, 4-16:1):PC (1-18:0, 2-18:1) acyltransferase, mitochondrial membrane, EC 2.3.1.23
   monolysocardiolipin (2-18:1, 3-18:1, 4-16:1) + phosphatidylcholine (1-18:0, 2-18:1) → 1-acylglycerophosphocholine (18:0) + cardiolipin (1-18:1, 2-18:1, 3-18:1, 4-16:1)  (mitochondrial membrane)
   Genes: TAZ1 [I2H1E2_TETBL]

537. MLCL (2-18:1, 3-18:0, 4-16:1):PC (1-18:0, 2-16:1) acyltransferase, mitochondrial membrane (reversible), EC 2.3.1.23
   cardiolipin (1-16:1, 2-18:1, 3-18:0, 4-16:1) + 1-acylglycerophosphocholine (18:0) → monolysocardiolipin (2-18:1, 3-18:0, 4-16:1) + phosphatidylcholine (1-18:0, 2-16:1)  (mitochondrial membrane)
   Genes: TAZ1 [I2H1E2_TETBL]

538. MLCL (2-18:1, 3-18:0, 4-16:1):PC (1-16:0, 2-16:1) acyltransferase, mitochondrial membrane, EC 2.3.1.23
   monolysocardiolipin (2-18:1, 3-18:0, 4-16:1) + phosphatidylcholine (1-16:0, 2-16:1) → cardiolipin (1-16:1, 2-18:1, 3-18:0, 4-16:1) + 1-acylglycerophosphocholine (16:0)  (mitochondrial membrane)
   Genes: TAZ1 [I2H1E2_TETBL]

539. CL (1-16:1, 2-18:1, 3-18:0, 4-16:1) phospholipase (3-position), mitochondrial membrane, EC 3.5.1.-
   H2O + cardiolipin (1-16:1, 2-18:1, 3-18:0, 4-16:1) → H+ + stearate + monolysocardiolipin (1-16:1, 2-18:1, 4-16:1)  (mitochondrial membrane)
   Genes: CLD1 [I2H681_TETBL]

540. MLCL (2-18:1, 3-18:0, 4-16:1):PC (1-16:0, 2-16:1) acyltransferase, mitochondrial membrane (reversible), EC 2.3.1.23
   cardiolipin (1-16:1, 2-18:1, 3-18:0, 4-16:1) + 1-acylglycerophosphocholine (16:0) → monolysocardiolipin (2-18:1, 3-18:0, 4-16:1) + phosphatidylcholine (1-16:0, 2-16:1)  (mitochondrial membrane)
   Genes: TAZ1 [I2H1E2_TETBL]

541. MLCL (2-18:1, 3-18:0, 4-16:1):PC (1-16:1, 2-16:1) acyltransferase, mitochondrial membrane, EC 2.3.1.23
   monolysocardiolipin (2-18:1, 3-18:0, 4-16:1) + phosphatidylcholine (1-16:1, 2-16:1) → cardiolipin (1-16:1, 2-18:1, 3-18:0, 4-16:1) + 1-acylglycerophosphocholine (16:1)  (mitochondrial membrane)
   Genes: TAZ1 [I2H1E2_TETBL]

542. MLCL (2-18:1, 3-18:0, 4-16:1):PC (1-16:1, 2-16:1) acyltransferase, mitochondrial membrane (reversible), EC 2.3.1.23
   cardiolipin (1-16:1, 2-18:1, 3-18:0, 4-16:1) + 1-acylglycerophosphocholine (16:1) → monolysocardiolipin (2-18:1, 3-18:0, 4-16:1) + phosphatidylcholine (1-16:1, 2-16:1)  (mitochondrial membrane)
   Genes: TAZ1 [I2H1E2_TETBL]

543. MLCL (2-18:1, 3-18:0, 4-16:1):PC (1-18:0, 2-16:1) acyltransferase, mitochondrial membrane, EC 2.3.1.23
   monolysocardiolipin (2-18:1, 3-18:0, 4-16:1) + phosphatidylcholine (1-18:0, 2-16:1) → cardiolipin (1-16:1, 2-18:1, 3-18:0, 4-16:1) + 1-acylglycerophosphocholine (18:0)  (mitochondrial membrane)
   Genes: TAZ1 [I2H1E2_TETBL]

544. MLCL (2-18:1, 3-18:0, 4-16:1):PC (1-18:1, 2-16:1) acyltransferase, mitochondrial membrane (reversible), EC 2.3.1.23
   cardiolipin (1-16:1, 2-18:1, 3-18:0, 4-16:1) + 1-acylglycerophosphocholine (18:1) → monolysocardiolipin (2-18:1, 3-18:0, 4-16:1) + phosphatidylcholine (1-18:1, 2-16:1)  (mitochondrial membrane)
   Genes: TAZ1 [I2H1E2_TETBL]

545. MLCL (2-18:1, 3-18:0, 4-16:1):PC (1-18:1, 2-16:1) acyltransferase, mitochondrial membrane, EC 2.3.1.23
   monolysocardiolipin (2-18:1, 3-18:0, 4-16:1) + phosphatidylcholine (1-18:1, 2-16:1) → cardiolipin (1-16:1, 2-18:1, 3-18:0, 4-16:1) + 1-acylglycerophosphocholine (18:1)  (mitochondrial membrane)
   Genes: TAZ1 [I2H1E2_TETBL]

546. MLCL (2-18:1, 3-16:1, 4-16:1):PC (1-18:1, 2-18:1) acyltransferase, mitochondrial membrane (reversible), EC 2.3.1.23
   1-acylglycerophosphocholine (18:1) + cardiolipin (1-18:1, 2-18:1, 3-16:1, 4-16:1) → monolysocardiolipin (2-18:1, 3-16:1, 4-16:1) + phosphatidylcholine (1-18:1, 2-18:1)  (mitochondrial membrane)
   Genes: TAZ1 [I2H1E2_TETBL]

547. MLCL (2-18:1, 3-18:1, 4-16:1):PC (1-18:1, 2-18:1) acyltransferase, mitochondrial membrane, EC 2.3.1.23
   monolysocardiolipin (2-18:1, 3-18:1, 4-16:1) + phosphatidylcholine (1-18:1, 2-18:1) → 1-acylglycerophosphocholine (18:1) + cardiolipin (1-18:1, 2-18:1, 3-18:1, 4-16:1)  (mitochondrial membrane)
   Genes: TAZ1 [I2H1E2_TETBL]

548. MLCL (2-18:1, 3-18:0, 4-16:1):PC (1-18:1, 2-18:1) acyltransferase, mitochondrial membrane (reversible), EC 2.3.1.23
   1-acylglycerophosphocholine (18:1) + cardiolipin (1-18:1, 2-18:1, 3-18:0, 4-16:1) → monolysocardiolipin (2-18:1, 3-18:0, 4-16:1) + phosphatidylcholine (1-18:1, 2-18:1)  (mitochondrial membrane)
   Genes: TAZ1 [I2H1E2_TETBL]

549. MLCL (2-18:1, 3-18:0, 4-16:1):PC (1-16:0, 2-18:1) acyltransferase, mitochondrial membrane, EC 2.3.1.23
   monolysocardiolipin (2-18:1, 3-18:0, 4-16:1) + phosphatidylcholine (1-16:0, 2-18:1) → 1-acylglycerophosphocholine (16:0) + cardiolipin (1-18:1, 2-18:1, 3-18:0, 4-16:1)  (mitochondrial membrane)
   Genes: TAZ1 [I2H1E2_TETBL]

550. MLCL (2-18:1, 3-18:0, 4-16:1):PC (1-16:0, 2-18:1) acyltransferase, mitochondrial membrane (reversible), EC 2.3.1.23
   1-acylglycerophosphocholine (16:0) + cardiolipin (1-18:1, 2-18:1, 3-18:0, 4-16:1) → monolysocardiolipin (2-18:1, 3-18:0, 4-16:1) + phosphatidylcholine (1-16:0, 2-18:1)  (mitochondrial membrane)
   Genes: TAZ1 [I2H1E2_TETBL]

551. MLCL (2-18:1, 3-18:0, 4-16:1):PC (1-16:1, 2-18:1) acyltransferase, mitochondrial membrane, EC 2.3.1.23
   monolysocardiolipin (2-18:1, 3-18:0, 4-16:1) + phosphatidylcholine (1-16:1, 2-18:1) → 1-acylglycerophosphocholine (16:1) + cardiolipin (1-18:1, 2-18:1, 3-18:0, 4-16:1)  (mitochondrial membrane)
   Genes: TAZ1 [I2H1E2_TETBL]

552. MLCL (2-18:1, 3-18:0, 4-16:1):PC (1-16:1, 2-18:1) acyltransferase, mitochondrial membrane (reversible), EC 2.3.1.23
   1-acylglycerophosphocholine (16:1) + cardiolipin (1-18:1, 2-18:1, 3-18:0, 4-16:1) → monolysocardiolipin (2-18:1, 3-18:0, 4-16:1) + phosphatidylcholine (1-16:1, 2-18:1)  (mitochondrial membrane)
   Genes: TAZ1 [I2H1E2_TETBL]

553. MLCL (2-18:1, 3-18:1, 4-16:1):PC (1-16:1, 2-18:1) acyltransferase, mitochondrial membrane, EC 2.3.1.23
   monolysocardiolipin (2-18:1, 3-18:1, 4-16:1) + phosphatidylcholine (1-16:1, 2-18:1) → 1-acylglycerophosphocholine (16:1) + cardiolipin (1-18:1, 2-18:1, 3-18:1, 4-16:1)  (mitochondrial membrane)
   Genes: TAZ1 [I2H1E2_TETBL]

554. MLCL (2-18:1, 3-18:1, 4-16:1):PC (1-16:1, 2-18:1) acyltransferase, mitochondrial membrane (reversible), EC 2.3.1.23
   1-acylglycerophosphocholine (16:1) + cardiolipin (1-18:1, 2-18:1, 3-18:1, 4-16:1) → monolysocardiolipin (2-18:1, 3-18:1, 4-16:1) + phosphatidylcholine (1-16:1, 2-18:1)  (mitochondrial membrane)
   Genes: TAZ1 [I2H1E2_TETBL]

555. MLCL (2-18:1, 3-18:1, 4-16:1):PC (1-16:0, 2-18:1) acyltransferase, mitochondrial membrane, EC 2.3.1.23
   monolysocardiolipin (2-18:1, 3-18:1, 4-16:1) + phosphatidylcholine (1-16:0, 2-18:1) → 1-acylglycerophosphocholine (16:0) + cardiolipin (1-18:1, 2-18:1, 3-18:1, 4-16:1)  (mitochondrial membrane)
   Genes: TAZ1 [I2H1E2_TETBL]

556. MLCL (2-18:1, 3-18:1, 4-16:1):PC (1-16:0, 2-18:1) acyltransferase, mitochondrial membrane (reversible), EC 2.3.1.23
   1-acylglycerophosphocholine (16:0) + cardiolipin (1-18:1, 2-18:1, 3-18:1, 4-16:1) → monolysocardiolipin (2-18:1, 3-18:1, 4-16:1) + phosphatidylcholine (1-16:0, 2-18:1)  (mitochondrial membrane)
   Genes: TAZ1 [I2H1E2_TETBL]

557. MLCL (2-18:1, 3-16:0, 4-18:1):PC (1-16:0, 2-18:1) acyltransferase, mitochondrial membrane, EC 2.3.1.23
   monolysocardiolipin (2-18:1, 3-16:0, 4-18:1) + phosphatidylcholine (1-16:0, 2-18:1) → 1-acylglycerophosphocholine (16:0) + cardiolipin (1-18:1, 2-18:1, 3-16:0, 4-18:1)  (mitochondrial membrane)
   Genes: TAZ1 [I2H1E2_TETBL]

558. MLCL (2-18:1, 3-16:0, 4-18:1):PC (1-16:0, 2-16:1) acyltransferase, mitochondrial membrane (reversible), EC 2.3.1.23
   cardiolipin (1-16:1, 2-18:1, 3-16:0, 4-18:1) + 1-acylglycerophosphocholine (16:0) → monolysocardiolipin (2-18:1, 3-16:0, 4-18:1) + phosphatidylcholine (1-16:0, 2-16:1)  (mitochondrial membrane)
   Genes: TAZ1 [I2H1E2_TETBL]

559. MLCL (2-18:1, 3-16:0, 4-18:1):PC (1-16:0, 2-16:1) acyltransferase, mitochondrial membrane, EC 2.3.1.23
   monolysocardiolipin (2-18:1, 3-16:0, 4-18:1) + phosphatidylcholine (1-16:0, 2-16:1) → cardiolipin (1-16:1, 2-18:1, 3-16:0, 4-18:1) + 1-acylglycerophosphocholine (16:0)  (mitochondrial membrane)
   Genes: TAZ1 [I2H1E2_TETBL]

560. CL (1-16:1, 2-18:1, 3-16:0, 4-18:1) phospholipase (3-position), mitochondrial membrane, EC 3.5.1.-
   H2O + cardiolipin (1-16:1, 2-18:1, 3-16:0, 4-18:1) → H+ + palmitate + monolysocardiolipin (1-16:1, 2-18:1, 4-18:1)  (mitochondrial membrane)
   Genes: CLD1 [I2H681_TETBL]

561. MLCL (1-16:1, 2-18:1, 4-18:1):PC (1-16:0, 2-16:1) acyltransferase, mitochondrial membrane, EC 2.3.1.23
   monolysocardiolipin (1-16:1, 2-18:1, 4-18:1) + phosphatidylcholine (1-16:0, 2-16:1) → cardiolipin (1-16:1, 2-18:1, 3-16:1, 4-18:1) + 1-acylglycerophosphocholine (16:0)  (mitochondrial membrane)
   Genes: TAZ1 [I2H1E2_TETBL]

562. MLCL (2-18:1, 3-16:1, 4-18:1):PC (1-16:0, 2-16:1) acyltransferase, mitochondrial membrane (reversible), EC 2.3.1.23
   cardiolipin (1-16:1, 2-18:1, 3-16:1, 4-18:1) + 1-acylglycerophosphocholine (16:0) → monolysocardiolipin (2-18:1, 3-16:1, 4-18:1) + phosphatidylcholine (1-16:0, 2-16:1)  (mitochondrial membrane)
   Genes: TAZ1 [I2H1E2_TETBL]

563. MLCL (2-18:1, 3-16:1, 4-18:1):PC (1-16:0, 2-16:1) acyltransferase, mitochondrial membrane, EC 2.3.1.23
   monolysocardiolipin (2-18:1, 3-16:1, 4-18:1) + phosphatidylcholine (1-16:0, 2-16:1) → cardiolipin (1-16:1, 2-18:1, 3-16:1, 4-18:1) + 1-acylglycerophosphocholine (16:0)  (mitochondrial membrane)
   Genes: TAZ1 [I2H1E2_TETBL]

564. MLCL (2-18:1, 3-16:1, 4-18:1):PC (1-16:1, 2-16:1) acyltransferase, mitochondrial membrane (reversible), EC 2.3.1.23
   cardiolipin (1-16:1, 2-18:1, 3-16:1, 4-18:1) + 1-acylglycerophosphocholine (16:1) → monolysocardiolipin (2-18:1, 3-16:1, 4-18:1) + phosphatidylcholine (1-16:1, 2-16:1)  (mitochondrial membrane)
   Genes: TAZ1 [I2H1E2_TETBL]

565. MLCL (2-18:1, 3-16:1, 4-18:1):PC (1-16:1, 2-16:1) acyltransferase, mitochondrial membrane, EC 2.3.1.23
   monolysocardiolipin (2-18:1, 3-16:1, 4-18:1) + phosphatidylcholine (1-16:1, 2-16:1) → cardiolipin (1-16:1, 2-18:1, 3-16:1, 4-18:1) + 1-acylglycerophosphocholine (16:1)  (mitochondrial membrane)
   Genes: TAZ1 [I2H1E2_TETBL]

566. MLCL (2-18:1, 3-16:1, 4-18:1):PC (1-18:0, 2-16:1) acyltransferase, mitochondrial membrane (reversible), EC 2.3.1.23
   cardiolipin (1-16:1, 2-18:1, 3-16:1, 4-18:1) + 1-acylglycerophosphocholine (18:0) → monolysocardiolipin (2-18:1, 3-16:1, 4-18:1) + phosphatidylcholine (1-18:0, 2-16:1)  (mitochondrial membrane)
   Genes: TAZ1 [I2H1E2_TETBL]

567. MLCL (2-18:1, 3-16:1, 4-18:1):PC (1-18:0, 2-16:1) acyltransferase, mitochondrial membrane, EC 2.3.1.23
   monolysocardiolipin (2-18:1, 3-16:1, 4-18:1) + phosphatidylcholine (1-18:0, 2-16:1) → cardiolipin (1-16:1, 2-18:1, 3-16:1, 4-18:1) + 1-acylglycerophosphocholine (18:0)  (mitochondrial membrane)
   Genes: TAZ1 [I2H1E2_TETBL]

568. MLCL (2-18:1, 3-16:1, 4-18:1):PC (1-18:1, 2-16:1) acyltransferase, mitochondrial membrane (reversible), EC 2.3.1.23
   cardiolipin (1-16:1, 2-18:1, 3-16:1, 4-18:1) + 1-acylglycerophosphocholine (18:1) → monolysocardiolipin (2-18:1, 3-16:1, 4-18:1) + phosphatidylcholine (1-18:1, 2-16:1)  (mitochondrial membrane)
   Genes: TAZ1 [I2H1E2_TETBL]

569. MLCL (2-18:1, 3-16:1, 4-18:1):PC (1-18:1, 2-16:1) acyltransferase, mitochondrial membrane, EC 2.3.1.23
   monolysocardiolipin (2-18:1, 3-16:1, 4-18:1) + phosphatidylcholine (1-18:1, 2-16:1) → cardiolipin (1-16:1, 2-18:1, 3-16:1, 4-18:1) + 1-acylglycerophosphocholine (18:1)  (mitochondrial membrane)
   Genes: TAZ1 [I2H1E2_TETBL]

570. MLCL (1-16:1, 2-18:1, 4-18:1):PC (1-16:0, 2-16:1) acyltransferase, mitochondrial membrane (reversible), EC 2.3.1.23
   cardiolipin (1-16:1, 2-18:1, 3-16:1, 4-18:1) + 1-acylglycerophosphocholine (16:0) → monolysocardiolipin (1-16:1, 2-18:1, 4-18:1) + phosphatidylcholine (1-16:0, 2-16:1)  (mitochondrial membrane)
   Genes: TAZ1 [I2H1E2_TETBL]

571. MLCL (1-16:1, 2-18:1, 4-18:1):PC (1-16:1, 2-16:1) acyltransferase, mitochondrial membrane, EC 2.3.1.23
   monolysocardiolipin (1-16:1, 2-18:1, 4-18:1) + phosphatidylcholine (1-16:1, 2-16:1) → cardiolipin (1-16:1, 2-18:1, 3-16:1, 4-18:1) + 1-acylglycerophosphocholine (16:1)  (mitochondrial membrane)
   Genes: TAZ1 [I2H1E2_TETBL]

572. MLCL (1-16:1, 2-18:1, 4-18:1):PC (1-16:1, 2-16:1) acyltransferase, mitochondrial membrane (reversible), EC 2.3.1.23
   cardiolipin (1-16:1, 2-18:1, 3-16:1, 4-18:1) + 1-acylglycerophosphocholine (16:1) → monolysocardiolipin (1-16:1, 2-18:1, 4-18:1) + phosphatidylcholine (1-16:1, 2-16:1)  (mitochondrial membrane)
   Genes: TAZ1 [I2H1E2_TETBL]

573. MLCL (1-16:1, 2-18:1, 4-18:1):PC (1-18:0, 2-16:1) acyltransferase, mitochondrial membrane, EC 2.3.1.23
   monolysocardiolipin (1-16:1, 2-18:1, 4-18:1) + phosphatidylcholine (1-18:0, 2-16:1) → cardiolipin (1-16:1, 2-18:1, 3-16:1, 4-18:1) + 1-acylglycerophosphocholine (18:0)  (mitochondrial membrane)
   Genes: TAZ1 [I2H1E2_TETBL]

574. MLCL (1-16:1, 2-18:1, 4-18:1):PC (1-18:0, 2-16:1) acyltransferase, mitochondrial membrane (reversible), EC 2.3.1.23
   cardiolipin (1-16:1, 2-18:1, 3-16:1, 4-18:1) + 1-acylglycerophosphocholine (18:0) → monolysocardiolipin (1-16:1, 2-18:1, 4-18:1) + phosphatidylcholine (1-18:0, 2-16:1)  (mitochondrial membrane)
   Genes: TAZ1 [I2H1E2_TETBL]

575. MLCL (1-16:1, 2-18:1, 4-18:1):PC (1-18:1, 2-16:1) acyltransferase, mitochondrial membrane, EC 2.3.1.23
   monolysocardiolipin (1-16:1, 2-18:1, 4-18:1) + phosphatidylcholine (1-18:1, 2-16:1) → cardiolipin (1-16:1, 2-18:1, 3-16:1, 4-18:1) + 1-acylglycerophosphocholine (18:1)  (mitochondrial membrane)
   Genes: TAZ1 [I2H1E2_TETBL]

576. MLCL (1-16:1, 2-18:1, 4-18:1):PC (1-18:1, 2-16:1) acyltransferase, mitochondrial membrane (reversible), EC 2.3.1.23
   cardiolipin (1-16:1, 2-18:1, 3-16:1, 4-18:1) + 1-acylglycerophosphocholine (18:1) → monolysocardiolipin (1-16:1, 2-18:1, 4-18:1) + phosphatidylcholine (1-18:1, 2-16:1)  (mitochondrial membrane)
   Genes: TAZ1 [I2H1E2_TETBL]

577. MLCL (1-16:1, 2-18:1, 4-18:1):PC (1-16:0, 2-18:1) acyltransferase, mitochondrial membrane, EC 2.3.1.23
   monolysocardiolipin (1-16:1, 2-18:1, 4-18:1) + phosphatidylcholine (1-16:0, 2-18:1) → 1-acylglycerophosphocholine (16:0) + cardiolipin (1-16:1, 2-18:1, 3-18:1, 4-18:1)  (mitochondrial membrane)
   Genes: TAZ1 [I2H1E2_TETBL]

578. MLCL (2-18:1, 3-16:0, 4-18:1):PC (1-16:0, 2-18:1) acyltransferase, mitochondrial membrane (reversible), EC 2.3.1.23
   1-acylglycerophosphocholine (16:0) + cardiolipin (1-18:1, 2-18:1, 3-16:0, 4-18:1) → monolysocardiolipin (2-18:1, 3-16:0, 4-18:1) + phosphatidylcholine (1-16:0, 2-18:1)  (mitochondrial membrane)
   Genes: TAZ1 [I2H1E2_TETBL]

579. MLCL (2-18:1, 3-16:0, 4-18:1):PC (1-16:1, 2-16:1) acyltransferase, mitochondrial membrane, EC 2.3.1.23
   monolysocardiolipin (2-18:1, 3-16:0, 4-18:1) + phosphatidylcholine (1-16:1, 2-16:1) → cardiolipin (1-16:1, 2-18:1, 3-16:0, 4-18:1) + 1-acylglycerophosphocholine (16:1)  (mitochondrial membrane)
   Genes: TAZ1 [I2H1E2_TETBL]

580. MLCL (2-18:1, 3-16:0, 4-18:1):PC (1-16:1, 2-16:1) acyltransferase, mitochondrial membrane (reversible), EC 2.3.1.23
   cardiolipin (1-16:1, 2-18:1, 3-16:0, 4-18:1) + 1-acylglycerophosphocholine (16:1) → monolysocardiolipin (2-18:1, 3-16:0, 4-18:1) + phosphatidylcholine (1-16:1, 2-16:1)  (mitochondrial membrane)
   Genes: TAZ1 [I2H1E2_TETBL]

581. MLCL (2-18:1, 3-16:0, 4-18:1):PC (1-18:0, 2-16:1) acyltransferase, mitochondrial membrane, EC 2.3.1.23
   monolysocardiolipin (2-18:1, 3-16:0, 4-18:1) + phosphatidylcholine (1-18:0, 2-16:1) → cardiolipin (1-16:1, 2-18:1, 3-16:0, 4-18:1) + 1-acylglycerophosphocholine (18:0)  (mitochondrial membrane)
   Genes: TAZ1 [I2H1E2_TETBL]

582. MLCL (2-18:1, 3-16:0, 4-18:1):PC (1-18:0, 2-16:1) acyltransferase, mitochondrial membrane (reversible), EC 2.3.1.23
   cardiolipin (1-16:1, 2-18:1, 3-16:0, 4-18:1) + 1-acylglycerophosphocholine (18:0) → monolysocardiolipin (2-18:1, 3-16:0, 4-18:1) + phosphatidylcholine (1-18:0, 2-16:1)  (mitochondrial membrane)
   Genes: TAZ1 [I2H1E2_TETBL]

583. MLCL (2-18:1, 3-16:0, 4-18:1):PC (1-18:1, 2-16:1) acyltransferase, mitochondrial membrane, EC 2.3.1.23
   monolysocardiolipin (2-18:1, 3-16:0, 4-18:1) + phosphatidylcholine (1-18:1, 2-16:1) → cardiolipin (1-16:1, 2-18:1, 3-16:0, 4-18:1) + 1-acylglycerophosphocholine (18:1)  (mitochondrial membrane)
   Genes: TAZ1 [I2H1E2_TETBL]

584. MLCL (2-18:1, 3-16:0, 4-18:1):PC (1-18:1, 2-16:1) acyltransferase, mitochondrial membrane (reversible), EC 2.3.1.23
   cardiolipin (1-16:1, 2-18:1, 3-16:0, 4-18:1) + 1-acylglycerophosphocholine (18:1) → monolysocardiolipin (2-18:1, 3-16:0, 4-18:1) + phosphatidylcholine (1-18:1, 2-16:1)  (mitochondrial membrane)
   Genes: TAZ1 [I2H1E2_TETBL]

585. MLCL (2-18:1, 3-16:0, 4-18:1):PC (1-16:1, 2-18:1) acyltransferase, mitochondrial membrane, EC 2.3.1.23
   monolysocardiolipin (2-18:1, 3-16:0, 4-18:1) + phosphatidylcholine (1-16:1, 2-18:1) → 1-acylglycerophosphocholine (16:1) + cardiolipin (1-18:1, 2-18:1, 3-16:0, 4-18:1)  (mitochondrial membrane)
   Genes: TAZ1 [I2H1E2_TETBL]

586. MLCL (2-18:1, 3-16:0, 4-18:1):PC (1-16:1, 2-18:1) acyltransferase, mitochondrial membrane (reversible), EC 2.3.1.23
   1-acylglycerophosphocholine (16:1) + cardiolipin (1-18:1, 2-18:1, 3-16:0, 4-18:1) → monolysocardiolipin (2-18:1, 3-16:0, 4-18:1) + phosphatidylcholine (1-16:1, 2-18:1)  (mitochondrial membrane)
   Genes: TAZ1 [I2H1E2_TETBL]

587. MLCL (2-18:1, 3-16:0, 4-18:1):PC (1-18:0, 2-18:1) acyltransferase, mitochondrial membrane, EC 2.3.1.23
   monolysocardiolipin (2-18:1, 3-16:0, 4-18:1) + phosphatidylcholine (1-18:0, 2-18:1) → 1-acylglycerophosphocholine (18:0) + cardiolipin (1-18:1, 2-18:1, 3-16:0, 4-18:1)  (mitochondrial membrane)
   Genes: TAZ1 [I2H1E2_TETBL]